Amino acid metabolism > degradation > gamma-aminobutyrate (GABA) > succinate formation
Petunia axillaris, MapMan bin assignment (PLAZA 5.0)

Identifier: 4.2.2.2
Parent bin: Amino acid metabolism > degradation > gamma-aminobutyrate (GABA)
Child terms with annotated genes: Amino acid metabolism > degradation > gamma-aminobutyrate (GABA) > succinate formation > NAD-dependent succinic semialdehyde dehydrogenase (2)

Amino acid metabolism > degradation > gamma-aminobutyrate (GABA) > succinate formation > NAD-dependent succinic semialdehyde dehydrogenase (2):
Peaxi162Scf00117g00003, Peaxi162Scf00153g00189
